Organism: Clostridium pasteurianum DSM 525 = ATCC 6013. Proteins placed by automatic annotation (unreviewed entries).

Sub-pathway: alpha-ribazole from 5,6-dimethylbenzimidazole
Step 1 of 2: nicotinate-nucleotide--dimethylbenzimidazole phosphoribosyltransferase (EC 2.4.2.21). Genes: cobT (CLPA_c33270, A0A0H3JAB0)
  5,6-dimethylbenzimidazole + nicotinate beta-D-ribonucleotide = alpha-ribazole 5'-phosphate + nicotinate + H(+) [RHEA:11196]

Pathway: alpha-ribazole biosynthesis (nucleoside biosynthesis) in Clostridium pasteurianum DSM 525 = ATCC 6013.
